# Multi-process regulation > Programmed Cell Death (PCD) system > regulatory protein (CAD1)

Organism: Cucumis sativus
Source: MapMan bin assignment (MapMan store resource 536)

Genes assigned to this bin (2):
- csav3_4g027140
- csav3_6g051170

Identifier: 27.2.9
Parent bin: Multi-process regulation > Programmed Cell Death (PCD) system
